Phosphatidylglycerol biosynthesis in Chlorocebus sabaeus

Class: Phospholipid metabolism. Proteins placed by automatic annotation (unreviewed entries).

Sub-pathway: phosphatidylglycerol from CDP-diacylglycerol
Step 1 of 2: CDP-diacylglycerol--glycerol-3-phosphate 1-phosphatidyltransferase (EC 2.7.8.5). Genes: ENSCSAG00000002394.1 (A0A0D9S458)
  a CDP-1,2-diacyl-sn-glycerol + sn-glycerol 3-phosphate = a 1,2-diacyl-sn-glycero-3-phospho-(1'-sn-glycero-3'-phosphate) + CMP + H(+) [RHEA:12593]
